One subsystem of EMBL GEMs Prochlorococcus marinus str MIT 9313 MIT9313, a genome-scale metabolic model of Prochlorococcus marinus str MIT 9313 MIT9313: 3 reactions.
The model file names no subsystems; reactions are grouped by the subsystem or pathway that their identifiers have in BiGG, VMH, KEGG or MetaCyc, so a group may be only a fragment of its pathway.

reaction | equation | compartment | EC | gene rule | PMID
Galactose 1 phosphate uridylyltransferase | Alpha-D-Galactose 1-phosphate + H+ + UTP <-> Diphosphate + UDPgalactose | cytosol | 2.7.7.64 | - | -
Beta-glucuronidase (tryptophanyl) | H2O + Tryptophanyl-beta-D-glucuronide -> D-Glucuronate + H+ + L-Tryptophan | cytosol | - | - | -
Glucuronosyltransferase (tryptophanyl) | L-Tryptophan + UDP-D-glucuronate <-> UDP + Tryptophanyl-beta-D-glucuronide | cytosol | - | - | -

Subsystem: Galactose metabolism